Organism: Carica papaya
Source: MapMan bin assignment (PLAZA 5.0)

Genes assigned to this bin (2):
- Cpa.g.sc193.10
- Cpa.g.sc193.6

MapMan bin: Vesicle trafficking > post-Golgi trafficking > vesicle tethering > HOPS/CORVET tethering complexes > CORVET-specific component VPS8
Identifier: 22.3.4.9.8
Parent bin: Vesicle trafficking > post-Golgi trafficking > vesicle tethering > HOPS/CORVET tethering complexes
